EMBL GEMs Methylosarcina fibrata AML C10: Threonine and Lysine Metabolism
Organism: Methylosarcina fibrata AML C10
11 reactions and 14 genes.
The model file names no subsystems; reactions are grouped by the subsystem or pathway that their identifiers have in BiGG, VMH, KEGG or MetaCyc, so a group may be only a fragment of its pathway.

1. Aspartate-semialdehyde dehydrogenase, EC 1.2.1.11
   L-Aspartate 4-semialdehyde + NADP+ + Phosphate ⇌ 4-Phospho-L-aspartate + H+ + NADPH  (cytosol)
   Genes: WP_020564337.1

2. Aspartate kinase, EC 2.7.2.4
   L-Aspartate + ATP ⇌ 4-Phospho-L-aspartate + ADP  (cytosol)
   Genes: WP_020563310.1

3. L-allo-threonine dehydrogenase, EC 1.1.1.381
   L-Allo-threonine + NADP+ ⇌ L-2-Amino-3-oxobutanoate + H+ + NADPH  (cytosol)
   Genes: WP_020562491.1 or WP_020565372.1

4. Dihydrodipicolinate synthase
   L-Aspartate 4-semialdehyde + Pyruvate → 2,3-Dihydrodipicolinate + H+ + 2 H2O  (cytosol)
   Genes: WP_020562750.1 or WP_026223391.1

5. Dihydrodipicolinate reductase (NADPH), EC 1.3.1.26
   2,3-Dihydrodipicolinate + H+ + NADPH → NADP+ + 2,3,4,5-Tetrahydrodipicolinate  (cytosol)
   Genes: WP_020563642.1 or WP_020565791.1

6. Tetrahydrodipicolinate succinylase, EC 2.3.1.117
   H2O + Succinyl-CoA + 2,3,4,5-Tetrahydrodipicolinate → CoA + N-Succinyl-2-L-amino-6-oxoheptanedioate  (cytosol)
   Genes: WP_020564808.1

7. Succinyldiaminopimelate transaminase, EC 2.6.1.17
   2-Oxoglutarate + N-Succinyl-LL-2,6-diaminoheptanedioate ⇌ L-Glutamate + N-Succinyl-2-L-amino-6-oxoheptanedioate  (cytosol)
   Genes: WP_020564809.1

8. Succinyl-diaminopimelate desuccinylase, EC 3.5.1.18
   H2O + N-Succinyl-LL-2,6-diaminoheptanedioate → LL-2,6-Diaminoheptanedioate + Succinate  (cytosol)
   Genes: WP_026223705.1

9. Diaminopimelate epimerase, EC 5.1.1.7
   LL-2,6-Diaminoheptanedioate ⇌ Meso-2,6-Diaminoheptanedioate  (cytosol)
   Genes: WP_020564745.1

10. Diaminopimelate decarboxylase, EC 4.1.1.20
   Meso-2,6-Diaminoheptanedioate + H+ → CO2 + L-Lysine  (cytosol)
   Genes: WP_020564681.1

11. Threonine synthase, EC 4.2.3.1
   H2O + O-Phospho-L-homoserine → Phosphate + L-Threonine  (cytosol)
   Genes: WP_020562611.1